Gluconeogenesis in Brevundimonas basaltis

Class: Carbohydrate biosynthesis. Proteins placed by automatic annotation (unreviewed entries).

Member: phosphoenolpyruvate carboxykinase (GTP) (EC 4.1.1.32). Genes: pckG (HNQ67_000065, A0A7W8HVE9)
  oxaloacetate + GTP = phosphoenolpyruvate + GDP + CO2 [RHEA:10388]
Member: glucose-6-phosphate isomerase (EC 5.3.1.9). Genes: pgi (HNQ67_001473, A0A7W8MGS3)
  alpha-D-glucose 6-phosphate = beta-D-fructose 6-phosphate [RHEA:11816]
Member: triose-phosphate isomerase (EC 5.3.1.1). Genes: tpiA (HNQ67_000382, A0A7W8HVW2)
  D-glyceraldehyde 3-phosphate = dihydroxyacetone phosphate [RHEA:18585]
